MapMan bin: Cell wall organisation > hemicellulose > xyloglucan > modification and degradation > xyloglucan O-acetyltransferase (AXY9)
Species: Punica granatum
Database: MapMan bin assignment (PLAZA 5.0)
Identifier: 21.2.1.2.1
Parent bin: Cell wall organisation > hemicellulose > xyloglucan > modification and degradation

Genes assigned to this bin (1):
- PGR042G2448
